Pathway: Monobactam biosynthesis - Limosilactobacillus mucosae
KEGG pathway lmu00261
Organism: Limosilactobacillus mucosae (Prokaryotes > Bacteria > Bacilli > Limosilactobacillus)
The steps and any description are KEGG's general ones. This genome's genes are matched to them by orthology.
Class: Metabolism > Biosynthesis of other secondary metabolites

Monobactams are beta-lactam antibiotics containing a monocyclic beta-lactam nucleus, which is structurally different from penicillin and cephalosporin core structures with another fused ring. This diagram shows biosynthesis of nocardicin A, a naturally occurring monobactam, via the pentapeptide formed by condensation of L-4-hydroxyphenylglycine (L-pHPG), L-arginine and L-serine. Other naturally occurring monobactams are also shown but the biosynthetic pathway is not yet fully characterized. Sulfazecin and other 3-aminomonobactamic acid derivatives are derived from serine or threonine, and tabtoxinine-beta-lactam is a phytotoxin. Aztreonam, a synthetic monobactam originally isolated as SQ 26,180 from Chromobacterium violaceum, is the first clinically used monobactam.

Reactions
L-Aspartate => 4-Phospho-L-aspartate. ATP + L-Aspartate <=> ADP + 4-Phospho-L-aspartate (R00480, EC 2.7.2.4). Catalysed by aspartate kinase: LBLM1_06840.
Pyruvate + L-Aspartate 4-semialdehyde => (2S,4S)-4-Hydroxy-2,3,4,5-tetrahydrodipicolinate. L-Aspartate 4-semialdehyde + Pyruvate <=> (2S,4S)-4-Hydroxy-2,3,4,5-tetrahydrodipicolinate + H2O (R10147, EC 4.3.3.7). Catalysed by 4-hydroxy-tetrahydrodipicolinate synthase: LBLM1_06820.
(2S,4S)-4-Hydroxy-2,3,4,5-tetrahydrodipicolinate => 2,3,4,5-Tetrahydrodipicolinate. 2,3,4,5-Tetrahydrodipicolinate + NAD+ + H2O <=> (2S,4S)-4-Hydroxy-2,3,4,5-tetrahydrodipicolinate + NADH + H+ (R04198, EC 1.17.1.8). Catalysed by 4-hydroxy-tetrahydrodipicolinate reductase: LBLM1_06815.
(2S,4S)-4-Hydroxy-2,3,4,5-tetrahydrodipicolinate => 2,3,4,5-Tetrahydrodipicolinate. 2,3,4,5-Tetrahydrodipicolinate + NADP+ + H2O <=> (2S,4S)-4-Hydroxy-2,3,4,5-tetrahydrodipicolinate + NADPH + H+ (R04199, EC 1.17.1.8). Catalysed by 4-hydroxy-tetrahydrodipicolinate reductase: LBLM1_06815.
